Mapoly0057s0042 targets
Marchantia polymorpha, PlantRegMap

Family: Trihelix
Method: promoter scan with the factor's binding motif, no further support

Genes with the motif in their promoter (247):
Mapoly0190s0003, Mapoly0059s0106, Mapoly0071s0009, Mapoly0102s0031, Mapoly0135s0034, Mapoly0202s0009, Mapoly0152s0018, Mapoly0036s0157, Mapoly0025s0085, Mapoly0037s0032, Mapoly0055s0022, Mapoly0101s0042, Mapoly0066s0076, Mapoly0022s0185, Mapoly0053s0027, Mapoly0020s0114, Mapoly0075s0016, Mapoly0005s0133, Mapoly0079s0021, Mapoly0105s0056, Mapoly0019s0041, Mapoly0037s0011, Mapoly0006s0026, Mapoly0012s0054, Mapoly0126s0014,
Mapoly0003s0224, Mapoly0094s0002, Mapoly0012s0145, Mapoly0006s0023, Mapoly0009s0234, Mapoly0057s0111, Mapoly0079s0046, Mapoly0101s0033, Mapoly0681s0001, Mapoly0056s0004, Mapoly0060s0044, Mapoly0059s0043, Mapoly0031s0189, Mapoly0154s0034, Mapoly0090s0090, Mapoly0066s0052, Mapoly0237s0006, Mapoly0009s0235, Mapoly0109s0017, Mapoly0029s0042, Mapoly0001s0279, Mapoly0023s0021, Mapoly0009s0009, Mapoly0064s0035, Mapoly0047s0039,
Mapoly0046s0036, Mapoly0020s0038, Mapoly0015s0016, Mapoly0020s0115, Mapoly0211s0012, Mapoly0113s0019, Mapoly0001s0245, Mapoly0001s0416, Mapoly0059s0096, Mapoly0072s0103, Mapoly0132s0048, Mapoly0071s0037, Mapoly0069s0005, Mapoly0016s0070, Mapoly0046s0062, Mapoly0160s0012, Mapoly0013s0038, Mapoly0094s0077, Mapoly0046s0001, Mapoly0037s0094, Mapoly0070s0057, Mapoly0094s0020, Mapoly0049s0117, Mapoly0043s0040, Mapoly0026s0017,
Mapoly0139s0003, Mapoly0006s0230, Mapoly0006s0055, Mapoly0055s0025, Mapoly0166s0011, Mapoly0001s0136, Mapoly0105s0007, Mapoly0007s0053, Mapoly0070s0044, Mapoly0029s0089, Mapoly0162s0007, Mapoly0019s0067, Mapoly0051s0056, Mapoly0081s0081, Mapoly0051s0006, Mapoly0129s0040, Mapoly0007s0291, Mapoly0009s0010, Mapoly0029s0002, Mapoly0016s0103, Mapoly0141s0001, Mapoly0149s0016, Mapoly0030s0021, Mapoly0187s0013, Mapoly0035s0031,
Mapoly0002s0071, Mapoly0204s0015, Mapoly0001s0470, Mapoly0076s0070, Mapoly0050s0084, Mapoly0066s0034, Mapoly0138s0020, Mapoly0059s0044, Mapoly0002s0227, Mapoly0030s0033, Mapoly0094s0015, Mapoly0196s0015, Mapoly0023s0047, Mapoly0187s0007, Mapoly0001s0469, Mapoly0041s0029, Mapoly0078s0019, Mapoly0001s0311, Mapoly0053s0042, Mapoly0060s0083, Mapoly0022s0094, Mapoly0093s0041, Mapoly0002s0072, Mapoly0129s0023, Mapoly0124s0044,
Mapoly0036s0020, Mapoly0039s0005, Mapoly0083s0035, Mapoly0101s0004, Mapoly0124s0030, MapolyY_A0017, Mapoly0217s0006, Mapoly0042s0021, Mapoly0030s0071, Mapoly0004s0188, Mapoly0091s0028, Mapoly0093s0067, Mapoly0002s0136, Mapoly0173s0023, Mapoly0047s0088, Mapoly0027s0057, Mapoly0006s0025, Mapoly0037s0041, Mapoly0038s0093, Mapoly0032s0109, Mapoly0022s0026, Mapoly0115s0033, Mapoly0138s0035, Mapoly0011s0024, Mapoly0117s0033,
Mapoly0050s0122, Mapoly0045s0014, Mapoly0151s0010, Mapoly0070s0058, Mapoly0039s0004, Mapoly0003s0168, Mapoly0132s0047, Mapoly0101s0041, Mapoly0007s0091, Mapoly0020s0051, Mapoly0045s0031, Mapoly0176s0008, Mapoly0140s0026, Mapoly0002s0203, Mapoly0072s0062, Mapoly0189s0021, Mapoly0148s0025, Mapoly0014s0162, Mapoly0055s0039, Mapoly0075s0077, Mapoly0075s0054, Mapoly0005s0120, Mapoly0093s0080, Mapoly0008s0222, Mapoly0087s0003,
Mapoly0086s0027, Mapoly0154s0028, Mapoly0152s0011, Mapoly0022s0186, Mapoly0073s0089, Mapoly0041s0153, Mapoly0113s0009, Mapoly0063s0072, Mapoly0105s0050, Mapoly0067s0044, Mapoly0101s0034, Mapoly0030s0072, Mapoly0190s0004, Mapoly0988s0001, Mapoly0013s0116, Mapoly0021s0125, Mapoly0006s0119, Mapoly0001s0184, Mapoly0094s0001, Mapoly0123s0025, Mapoly0124s0045, Mapoly0004s0160, Mapoly0083s0060, Mapoly0014s0189, Mapoly0058s0062,
Mapoly0026s0026, Mapoly0083s0059, Mapoly0048s0034, Mapoly0087s0040, Mapoly0263s0001, Mapoly0101s0054, Mapoly0109s0063, Mapoly0090s0049, Mapoly0009s0096, Mapoly0032s0066, Mapoly0016s0026, Mapoly0004s0232, Mapoly0059s0086, Mapoly0140s0032, Mapoly0009s0005, Mapoly0088s0063, Mapoly0025s0132, Mapoly0041s0039, Mapoly0236s0001, Mapoly0077s0056, Mapoly0112s0009, Mapoly0005s0132, Mapoly0029s0147, Mapoly0005s0061, Mapoly0115s0001,
Mapoly0001s0332, Mapoly0055s0059, Mapoly0001s0433, Mapoly0111s0007, Mapoly0119s0051, Mapoly0006s0274, Mapoly0055s0067, Mapoly0012s0199, Mapoly0004s0058, Mapoly0016s0142, Mapoly0005s0103, Mapoly0001s0471, Mapoly0001s0293, Mapoly0049s0127, Mapoly0020s0039, Mapoly0090s0055, Mapoly0117s0003, Mapoly0034s0125, Mapoly0015s0091, Mapoly0029s0119, Mapoly0141s0017, Mapoly0006s0116
